MapMan bin: Cell cycle > regulation > cyclin-dependent kinase complex > CKS scaffolding component
Species: Chondrus crispus
Database: MapMan bin assignment (Mercator4 X4, Ensembl Plants 39)
Identifier: 13.1.2.8
Parent bin: Cell cycle > regulation > cyclin-dependent kinase complex

Genes assigned to this bin (1):
- CHC_T00008966001 (cyclin-dependent kinase regulatory subunit)
